# Chromatin organisation > post-translational histone modification > histone lysine methylation > class-I histone methyltransferase activities > PRC2 histone methylation complex

Organism: Solanum tuberosum
Source: MapMan bin assignment (PLAZA 5.0)

Chromatin organisation > post-translational histone modification > histone lysine methylation > class-I histone methyltransferase activities > PRC2 histone methylation complex > VRN/FIS/EMF core subcomplexes (4):
- LOC102592748 (histone-lysine N-methyltransferase CLF-like)
- LOC102577673 (fertilization-independent endosperm protein)
- LOC102598283 (histone-lysine N-methyltransferase EZA1)
- LOC102593580 (WD-40 repeat-containing protein MSI1)

Chromatin organisation > post-translational histone modification > histone lysine methylation > class-I histone methyltransferase activities > PRC2 histone methylation complex > associated protein factors (11):
- LOC102581727 (telomere repeat-binding factor 1)
- LOC102588044 (telomere repeat-binding factor 1-like)
- LOC102588139 (uncharacterized LOC102588139)
- LOC102595508 (uncharacterized PKHD-type hydroxylase At1g22950-like)
- LOC102596664 (uncharacterized protein At1g51745-like)
- LOC102597815 (uncharacterized protein At1g51745)
- LOC102600914 (uncharacterized protein At1g51745-like)
- LOC102603045 (uncharacterized protein At1g51745)
- LOC102603987 (VIN3-like protein 2)
- PGSC0003DMG402003328
- PGSC0003DMG402011586

Identifier: 12.3.3.2.1
Parent bin: Chromatin organisation > post-translational histone modification > histone lysine methylation > class-I histone methyltransferase activities
Child terms with annotated genes: Chromatin organisation > post-translational histone modification > histone lysine methylation > class-I histone methyltransferase activities > PRC2 histone methylation complex > VRN/FIS/EMF core subcomplexes (4); Chromatin organisation > post-translational histone modification > histone lysine methylation > class-I histone methyltransferase activities > PRC2 histone methylation complex > associated protein factors (11)
